Pyridoxal 5'-phosphate salvage in Dromas ardeola

Class: Cofactor metabolism. Proteins placed by automatic annotation (unreviewed entries).

Sub-pathway: pyridoxal 5'-phosphate from pyridoxal
Step 1 of 1: pyridoxal kinase (EC 2.7.1.35). Genes: Pdxk (DROARD_R10635, A0A7K5XWC7)
  pyridoxal + ATP = pyridoxal 5'-phosphate + ADP + H(+) [RHEA:10224]
  pyridoxamine + ATP = pyridoxamine 5'-phosphate + ADP + H(+) [RHEA:25104]
  pyridoxine + ATP = pyridoxine 5'-phosphate + ADP + H(+) [RHEA:25108]

Not placed at a step:
Other members. Genes: Pnpo (DROARD_R05785, A0A7K5XLD7)
